Organism: Nitrosotalea sinensis. Proteins placed by automatic annotation (unreviewed entries).

Sub-pathway: CoA from (R)-pantothenate
Step 3 of 5: phosphopantothenoylcysteine decarboxylase (EC 4.1.1.36); phosphopantothenate--cysteine ligase (CTP) (EC 6.3.2.5). Genes: coaBC (NSIN_20155, A0A2H1EF30)
  N-[(R)-4-phosphopantothenoyl]-L-cysteine + H(+) = (R)-4'-phosphopantetheine + CO2 [RHEA:16793]
  (R)-4'-phosphopantothenate + L-cysteine + CTP = N-[(R)-4-phosphopantothenoyl]-L-cysteine + CMP + diphosphate + H(+) [RHEA:19397]
Step 4 of 5: pantetheine-phosphate adenylyltransferase (EC 2.7.7.3). Genes: coaD (NSIN_20453, A0A2H1EFY7)
  (R)-4'-phosphopantetheine + ATP + H(+) = 3'-dephospho-CoA + diphosphate [RHEA:19801]

Not placed at a step:
Member: 3-methyl-2-oxobutanoate hydroxymethyltransferase (EC 2.1.2.11). Genes: panB (NSIN_20156, A0A2H1EGA1)
  (6R)-5,10-methylene-5,6,7,8-tetrahydrofolate + 3-methyl-2-oxobutanoate + H2O = 2-dehydropantoate + (6S)-5,6,7,8-tetrahydrofolate [RHEA:11824]
Member: 4-phosphopantoate--beta-alanine ligase (EC 6.3.2.36). Genes: NSIN_20157 (A0A2H1EFU4)
  (R)-4-phosphopantoate + beta-alanine + ATP = (R)-4'-phosphopantothenate + AMP + diphosphate + H(+) [RHEA:27930]
Member: pantoate kinase (EC 2.7.1.169). Genes: NSIN_20158 (A0A2H1EF33)
  (R)-pantoate + ATP = (R)-4-phosphopantoate + ADP + H(+) [RHEA:28246]
Member: GTP-dependent dephospho-CoA kinase (EC 2.7.1.237). Genes: NSIN_30037 (A0A2H1EHP9)
  3'-dephospho-CoA + GTP = GDP + CoA + H(+) [RHEA:61156]

Pathway: coenzyme A biosynthesis (cofactor biosynthesis) in Nitrosotalea sinensis.
